Caldifermentibacillus hisashii FSL K6-2831
==========================================

Carbohydrate-active enzymes of this genome, by CAZy family (locus or protein name [GenBank protein]).
Taxonomy ID: 996558
Lineage: cellular organisms; Bacteria; Bacillati; Bacillota; Bacilli; Caryophanales; Bacillaceae; Caldifermentibacillus
Glycoside Hydrolases (GH) in 29 proteins; GlycosylTransferases (GT) in 22 proteins; Carbohydrate Esterases (CE) in 4 proteins; Carbohydrate-Binding Modules (CBM) in 14 proteins

GH1
  NSS89_15495 [XAV12591.1]
  NSS89_17295 [XAV12929.1]
  NSS89_03175 [XAV13807.1]
  NSS89_15355 [XAV12565.1]
  NSS89_16910 [XAV12858.1]
GH3
  NSS89_05100 (fragment) [XAV14143.1]
GH4
  NSS89_13280 [XAV12197.1]
GH13
  NSS89_18370 [XAV13125.1]
  NSS89_17075 [XAV12889.1]
  NSS89_06825 [XAV14451.1]
  NSS89_00450 [XAV14968.1]
GH23
  NSS89_06950 [XAV14476.1]
GH31
  NSS89_03170 (YicI) [XAV13806.1]
GH32
  NSS89_04365 [XAV14990.1]
GH36
  NSS89_03265 [XAV14978.1]
GH38
  NSS89_17170 (MngB) [XAV12904.1]
GH65
  NSS89_18315 [XAV13115.1]
  NSS89_00445 [XAV13316.1]
  NSS89_16540 [XAV12790.1]
GH73
  NSS89_17680 [XAV12996.1]
  NSS89_17725 [XAV13005.1]
GH78
  NSS89_03910 [XAV13929.1]
GH130
  NSS89_17065 [XAV12888.1]
GH170
  NSS89_16735 [XAV12827.1]
  NSS89_13295 [XAV12200.1]
GT2
  NSS89_05110 [XAV14145.1]
  NSS89_18535 [XAV13155.1]
  NSS89_02265 [XAV13635.1]
  NSS89_09950 [XAV11585.1]
  NSS89_07045 (fragment) [XAV14495.1]
  NSS89_17755 [XAV13011.1]
GT4
  NSS89_17760 [XAV13012.1]
  NSS89_09935 [XAV11582.1]
  NSS89_11015 (BshA) [XAV11778.1]
  NSS89_17735 [XAV13007.1]
  NSS89_09945 [XAV11584.1]
GT8
  NSS89_18595 [XAV13165.1]
GT26
  NSS89_17685 [XAV12997.1]
GT28
  NSS89_08135 (MurG) [XAV14697.1]
  NSS89_10560 [XAV11692.1]
GT51
  NSS89_13610 [XAV12259.1]
  NSS89_10945 [XAV11764.1]
  NSS89_18205 [XAV13094.1]
GT108
  NSS89_17070 [XAV15094.1]
GT119
  NSS89_07945 [XAV14661.1]
  NSS89_03360 [XAV13838.1]
  NSS89_08130 (SpovE) [XAV14696.1]
CE4
  NSS89_01175 (PdaB) [XAV13441.1]
  NSS89_08805 [XAV14824.1]
  NSS89_04855 (PdaA) [XAV14996.1]
CE9
  NSS89_16565 (NagA) [XAV12795.1]
CBM34+GH13
  NSS89_00420 [XAV13311.1]
CBM48+CBM48+GH13+CBM41+GH13
  NSS89_05210 (PulA) [XAV14165.1]
CBM50
  NSS89_11270 [XAV11826.1]
  NSS89_12820 [XAV12111.1]
  NSS89_11880 [XAV11937.1]
  NSS89_07770 [XAV15021.1]
  NSS89_00920 [XAV13396.1]
  NSS89_18870 [XAV13216.1]
  NSS89_12595 (SafA) [XAV12067.1]
CBM50+CBM50
  NSS89_17035 [XAV12882.1]
CBM50+CBM50+CBM50+CBM50
  NSS89_07610 [XAV14598.1]
CBM50+CBM50+CBM50+GH18
  NSS89_13485 [XAV12235.1]
CBM50+CBM50+GH18
  NSS89_00105 [XAV13254.1]